EMBL GEMs Lactobacillus heilongjiangensis DSM 28069: Citric Acid Cycle
Organism: Lactobacillus heilongjiangensis DSM 28069
3 reactions and 2 genes.
The model file names no subsystems; reactions are grouped by the subsystem or pathway that their identifiers have in BiGG, VMH, KEGG or MetaCyc, so a group may be only a fragment of its pathway.

- CoA + S Succinyldihydrolipoamide -> Succinyl-CoA + Dihydrolipoamide in the cytosol. Oxoglutarate dehydrogenase (dihydrolipoamide S-succinyltransferase) (EC 2.3.1.61), no gene assigned.
- Fumarate + H2O <-> L-Malate in the cytosol. Fumarase (EC 4.2.1.2), encoded by WP_041501374.1.
- L-Malate + NAD+ <-> H+ + NADH + Oxaloacetate in the cytosol. Malate dehydrogenase (EC 1.1.1.37), encoded by WP_041500989.1.

Genes: WP_041501374.1, WP_041500989.1